Adenosylcobalamin biosynthesis in Streptomyces oceani

Class: Cofactor biosynthesis. Proteins placed by automatic annotation (unreviewed entries).

Sub-pathway: cob(II)yrinate a,c-diamide from precorrin-2 (aerobic route)
Step 9 of 10: hydrogenobyrinic acid a,c-diamide synthase (glutamine-hydrolyzing) (EC 6.3.5.9). Genes: cobB (AN216_21630, A0A1E7JX21)
  hydrogenobyrinate + 2 L-glutamine + 2 ATP + 2 H2O = hydrogenobyrinate a,c-diamide + 2 L-glutamate + 2 ADP + 2 phosphate + 2 H(+) [RHEA:12544]

Sub-pathway: adenosylcobalamin from cob(II)yrinate a,c-diamide
Step 2 of 7: corrinoid adenosyltransferase (EC 2.5.1.17). Genes: AN216_01715 (A0A1E7KP00)
  2 cob(II)yrinate a,c diamide + reduced [electron-transfer flavoprotein] + 2 ATP = 2 adenosylcob(III)yrinate a,c-diamide + 2 triphosphate + oxidized [electron-transfer flavoprotein] + 3 H(+) [RHEA:11528]
  2 cob(II)alamin + reduced [electron-transfer flavoprotein] + 2 ATP = 2 adenosylcob(III)alamin + 2 triphosphate + oxidized [electron-transfer flavoprotein] + 3 H(+) [RHEA:28671]
Step 5 of 7: adenosylcobinamide-phosphate guanylyltransferase (EC 2.7.7.62); adenosylcobinamide kinase (EC 2.7.1.156). Genes: AN216_16875 (A0A1E7KCV4)
  adenosylcob(III)inamide phosphate + GTP + H(+) = adenosylcob(III)inamide-GDP + diphosphate [RHEA:22712]
  adenosylcob(III)inamide + ATP = adenosylcob(III)inamide phosphate + ADP + H(+) [RHEA:15769]
  adenosylcob(III)inamide + GTP = adenosylcob(III)inamide phosphate + GDP + H(+) [RHEA:15765]
Step 7 of 7: adenosylcobinamide-GDP ribazoletransferase (EC 2.7.8.26). Genes: cobS (AN216_16890, A0A1E7KCU5)
  alpha-ribazole 5'-phosphate + adenosylcob(III)inamide-GDP = adenosylcob(III)alamin 5'-phosphate + GMP + H(+) [RHEA:23560]
  alpha-ribazole + adenosylcob(III)inamide-GDP = adenosylcob(III)alamin + GMP + H(+) [RHEA:16049]

Not placed at a step:
Other members. Genes: AN216_21670 (A0A1E7JX18), AN216_21240 (A0A1E7JX28), AN216_21680 (A0A1E7JX40), cobH (AN216_21245, A0A1E7JX52), AN216_21660 (A0A1E7JX55), cobQ (AN216_21665, A0A1E7JX93), AN216_19065 (A0A1E7JYH0), cobD (AN216_18040, A0A1E7JYW2)
